Peptidoglycan biosynthesis in Pontiella sulfatireligans

Class: Cell wall biogenesis. Proteins placed by automatic annotation (unreviewed entries).

Member: D-alanine--D-alanine ligase (EC 6.3.2.4). Genes: ddlB (SCARR_05515, A0A6C2UT15)
  2 D-alanine + ATP = D-alanyl-D-alanine + ADP + phosphate + H(+) [RHEA:11224]
Member: UDP-N-acetylmuramate dehydrogenase (EC 1.3.1.98). Genes: murB (SCARR_02213, A0A6C2UIV5)
  UDP-N-acetyl-alpha-D-muramate + NADP(+) = UDP-N-acetyl-3-O-(1-carboxyvinyl)-alpha-D-glucosamine + NADPH + H(+) [RHEA:12248]
Member: UDP-N-acetylmuramoyl-L-alanine--D-glutamate ligase (EC 6.3.2.9). Genes: murD (SCARR_03123, A0A6C2UP08)
  UDP-N-acetyl-alpha-D-muramoyl-L-alanine + D-glutamate + ATP = UDP-N-acetyl-alpha-D-muramoyl-L-alanyl-D-glutamate + ADP + phosphate + H(+) [RHEA:16429]
Member: UDP-N-acetylglucosamine 1-carboxyvinyltransferase (EC 2.5.1.7). Genes: murA (SCARR_03622, A0A6C2UN07)
  phosphoenolpyruvate + UDP-N-acetyl-alpha-D-glucosamine = UDP-N-acetyl-3-O-(1-carboxyvinyl)-alpha-D-glucosamine + phosphate [RHEA:18681]
Member: UDP-N-acetylmuramoyl-L-alanyl-D-glutamate--2,6-diaminopimelate ligase (EC 6.3.2.13). Genes: murE (SCARR_01739, A0A6C2UHL2)
  UDP-N-acetyl-alpha-D-muramoyl-L-alanyl-D-glutamate + meso-2,6-diaminopimelate + ATP = UDP-N-acetyl-alpha-D-muramoyl-L-alanyl-gamma-D-glutamyl-meso-2,6-diaminopimelate + ADP + phosphate + H(+) [RHEA:23676]
Member: UDP-N-acetylmuramoyl-tripeptide--D-alanyl-D-alanine ligase (EC 6.3.2.10). Genes: murF (SCARR_01738, A0A6C2UI96)
  D-alanyl-D-alanine + UDP-N-acetyl-alpha-D-muramoyl-L-alanyl-gamma-D-glutamyl-meso-2,6-diaminopimelate + ATP = UDP-N-acetyl-alpha-D-muramoyl-L-alanyl-gamma-D-glutamyl-meso-2,6-diaminopimeloyl-D-alanyl-D-alanine + ADP + phosphate + H(+) [RHEA:28374]
Member: phospho-N-acetylmuramoyl-pentapeptide-transferase (EC 2.7.8.13). Genes: mraY (SCARR_01737, A0A6C2UHR7)
  UDP-N-acetyl-alpha-D-muramoyl-L-alanyl-gamma-D-glutamyl-meso-2,6-diaminopimeloyl-D-alanyl-D-alanine + di-trans,octa-cis-undecaprenyl phosphate = di-trans,octa-cis-undecaprenyl diphospho-N-acetyl-alpha-D-muramoyl-L-alanyl-D-glutamyl-meso-2,6-diaminopimeloyl-D-alanyl-D-alanine + UMP [RHEA:28386]
Member: undecaprenyldiphospho-muramoylpentapeptide beta-N-acetylglucosaminyltransferase (EC 2.4.1.227). Genes: murG (SCARR_05401, A0A6C2UVS9)
  di-trans,octa-cis-undecaprenyl diphospho-N-acetyl-alpha-D-muramoyl-L-alanyl-D-glutamyl-meso-2,6-diaminopimeloyl-D-alanyl-D-alanine + UDP-N-acetyl-alpha-D-glucosamine = di-trans,octa-cis-undecaprenyl diphospho-[N-acetyl-alpha-D-glucosaminyl-(1->4)]-N-acetyl-alpha-D-muramoyl-L-alanyl-D-glutamyl-meso-2,6-diaminopimeloyl-D-alanyl-D-alanine + UDP + H(+) [RHEA:31227]
Other members. Genes: ykuD (SCARR_00813, A0A6C2UF06), murJ (SCARR_03338, A0A6C2UQI0)
